Amino acids and related molecules in Anaerovirgula multivorans SCA
Subsystem of EMBL GEMs Anaerovirgula multivorans SCA, a genome-scale metabolic model of Anaerovirgula multivorans SCA. It holds 10 reactions and 9 genes.
The model file names no subsystems; reactions are grouped by the subsystem or pathway that their identifiers have in BiGG, VMH, KEGG or MetaCyc, so a group may be only a fragment of its pathway.

reaction | equation | compartment | EC | gene rule | PMID
APATi: Tetrahydrodipicolinate acetyltransferase | Acetyl-CoA + H2O + 2,3,4,5-Tetrahydrodipicolinate -> CoA + N Acetyl L 2 amino 6 oxopimelate | cytosol | 2.3.1.-, 2.3.1.89 | WP_089281553.1 | -
APTA1i: Acetyl L L diaminopimelate aminotransferase | L-Glutamate + N Acetyl L 2 amino 6 oxopimelate -> 2-Oxoglutarate + N6 Acetyl LL 2 6 diaminopimelate | cytosol | - | WP_089283335.1 | -
ADPDA: N6 acetyl LL 2 6 diaminoheptanedioate amidohydrolase | H2O + N6 Acetyl LL 2 6 diaminopimelate <-> LL-2,6-Diaminoheptanedioate + Acetate | cytosol | - | WP_089285099.1 | -
DHAD3: Dihydroxy acid dehydratase  2 3 dihydroxy 3 methylpentanoate | (R)-2,3-Dihydroxy-3-methylpentanoate -> H2O + R 2 Oxo 3 methylpentanoate | cytosol | - | WP_089283231.1 | -
ILEDHr: Isoleucine dehydrogenase | H2O + L-Isoleucine + NAD+ <-> H+ + NADH + Ammonium + R 2 Oxo 3 methylpentanoate | cytosol | 1.4.1.20, 1.4.1.9 | - | -
HSTPTr: Histidinol phosphate transaminase | L-Glutamate + 3-(Imidazol-4-yl)-2-oxopropyl phosphate -> 2-Oxoglutarate + H+ + L-Histidinol phosphate | cytosol | 2.6.1.9 | WP_089283669.1 or WP_089283671.1 | -
IZPN_1: Imidazolonepropionase | H2O + 4-Imidazolone-5-propanoate -> N-Formimidoyl-L-glutamate | cytosol | 3.5.2, 3.5.2.7 | WP_089284496.1 | -
PRAMPC_1: Phosphoribosyl AMP cyclohydrolase | H+ + H2O + 1-(5-Phosphoribosyl)-AMP -> 1-(5-Phosphoribosyl)-5-[(5-phosphoribosylamino)methylideneamino]imidazole-4-carboxamide | cytosol | 3.5.4.19 | WP_089283674.1 | -
METSR_S1: L methionine S oxide reductase  trdrd | Reduced thioredoxin + L Methionine S oxide -> H2O + L-Methionine + Oxidized thioredoxin | cytosol | 1.8.4.13, 1.8.4.14 | WP_089281664.1 | -
METSR_S2: L methionine S oxide reductase  H2O2 | Hydrogen peroxide + L-Methionine -> H2O + L Methionine S oxide | cytosol | - | WP_089281664.1 | -

Genes: WP_089285099.1, WP_089281553.1, WP_089283335.1, WP_089283231.1, WP_089283669.1, WP_089283671.1, WP_089284496.1, WP_089281664.1, WP_089283674.1